SP6: predicted functional interactions
Reactome functional interaction network. Organism: Homo sapiens.

- SP6 has a predicted functional interaction (classifier score) with MTF1 (0.90), TCEA3 (0.90), YY2 (0.89), ZNF347 (0.89), ZNF358 (0.89), ZNF383 (0.89), ZNF439 (0.89), ZNF568 (0.89), ZNF660 (0.89), ZNF662 (0.88), ZNF692 (0.89), ZNF707 (0.89), ZNF76 (0.92).